Sulfur relay system - Pontivivens ytuae
KEGG pathway poz04122
Organism: Pontivivens ytuae (Prokaryotes > Bacteria > Alphaproteobacteria > Pontivivens)
The steps and any description are KEGG's general ones. This genome's genes are matched to them by orthology.
Class: Genetic Information Processing > Folding, sorting and degradation

## Interactions and regulation (reference wiring, genes placed by orthology)
  I0K15_09860 [iscS]/I0K15_18360 [iscS] activates sseA/I0K15_08670 [TST]/I0K15_17430 [TST].
  I0K15_09860 [iscS]/I0K15_18360 [iscS] activates I0K15_04315 [tusA].
  moaD/I0K15_14295 [moaD] binds moeB.
  moaD/I0K15_14295 [moaD] activates I0K15_11480 [MOCS2B].
  I0K15_09860 [iscS]/I0K15_18360 [iscS] activates moeB.

## Genes
  I0K15_09860: cysteine desulfurase [K04487; EC 2.8.1.7]
  I0K15_18360: aminotransferase class V-fold PLP-dependent enzyme [K04487; EC 2.8.1.7]
  sseA (I0K15_01480): 3-mercaptopyruvate sulfurtransferase [K01011; EC 2.8.1.1, 2.8.1.2]
  I0K15_08670: hypothetical protein [K01011; EC 2.8.1.1, 2.8.1.2]
  I0K15_17430: hypothetical protein [K01011; EC 2.8.1.1, 2.8.1.2]
  I0K15_04315: sulfurtransferase TusA family protein [K04085; EC 2.8.1.-]
  mnmA (I0K15_19990): tRNA 2-thiouridine(34) synthase MnmA [K00566; EC 2.8.1.13]
  I0K15_11480: molybdenum cofactor biosynthesis protein MoaE [K03635; EC 2.8.1.12]
  moaA (I0K15_15355): GTP 3',8-cyclase MoaA [K03639; EC 4.1.99.22]
  moaD (I0K15_11475): molybdopterin converting factor subunit 1 [K03636]
  I0K15_14295: hypothetical protein [K03636]
  moeB (I0K15_05405): molybdopterin-synthase adenylyltransferase MoeB [K21029; EC 2.7.7.80]
  moaC (I0K15_19755): cyclic pyranopterin monophosphate synthase MoaC [K03637; EC 4.6.1.17]
  moaB (I0K15_10740): molybdenum cofactor biosynthesis protein B [K03638; EC 2.7.7.75]
